Vitamin B6 metabolism - Aerococcus viridans
KEGG pathway avs00750
Organism: Aerococcus viridans (Prokaryotes > Bacteria > Bacilli > Aerococcus)
Genes are placed on KEGG's reference pathway by orthology. The organism may not use every step.
Class: Metabolism > Metabolism of cofactors and vitamins

Reactions:
  2-Oxo-3-hydroxy-4-phosphobutanoate <=> O-Phospho-4-hydroxy-L-threonine. O-Phospho-4-hydroxy-L-threonine + 2-Oxoglutarate <=> 2-Oxo-3-hydroxy-4-phosphobutanoate + L-Glutamate (R05085, EC 2.6.1.52). Catalysed by phosphoserine aminotransferase: AWM76_06960.
  Pyridoxine phosphate => Pyridoxal phosphate. Pyridoxine phosphate + Oxygen <=> Hydrogen peroxide + Pyridoxal phosphate (R00278, EC 1.4.3.5). Catalysed by pyridoxamine 5'-phosphate oxidase: AWM76_08425.
  D-Ribose 5-phosphate + D-Glyceraldehyde 3-phosphate + L-Glutamine => Pyridoxal phosphate. D-Ribose 5-phosphate + D-Glyceraldehyde 3-phosphate + L-Glutamine <=> Pyridoxal phosphate + L-Glutamate + 3 H2O + Orthophosphate (R10089, EC 4.3.3.6). Catalysed by pyridoxal 5'-phosphate synthase pdxS subunit: AWM76_08985.
  O-Phospho-4-hydroxy-L-threonine => 4-Hydroxy-L-threonine. O-Phospho-4-hydroxy-L-threonine + H2O <=> 4-Hydroxy-L-threonine + Orthophosphate (R05086, EC 4.2.3.1). Catalysed by threonine synthase: AWM76_07795.
  Pyridoxal => Pyridoxal phosphate. ATP + Pyridoxal <=> ADP + Pyridoxal phosphate (R00174, EC 2.7.1.35). Catalysed by pyridoxine kinase: AWM76_06550.
  Pyridoxine <=> Pyridoxal. Pyridoxine + Oxygen <=> Pyridoxal + Hydrogen peroxide (R01711, EC 1.4.3.5). Catalysed by pyridoxamine 5'-phosphate oxidase: AWM76_08425.
  Pyridoxine => Pyridoxine phosphate. ATP + Pyridoxine <=> ADP + Pyridoxine phosphate (R01909, EC 2.7.1.35). Catalysed by pyridoxine kinase: AWM76_06550.
  Pyridoxamine phosphate => Pyridoxal phosphate. Pyridoxamine phosphate + H2O + Oxygen <=> Pyridoxal phosphate + Ammonia + Hydrogen peroxide (R00277, EC 1.4.3.5). Catalysed by pyridoxamine 5'-phosphate oxidase: AWM76_08425.
  Pyridoxamine <=> Pyridoxal. Pyridoxamine + H2O + Oxygen <=> Pyridoxal + Ammonia + Hydrogen peroxide (R01710, EC 1.4.3.5). Catalysed by pyridoxamine 5'-phosphate oxidase: AWM76_08425.
  Pyridoxamine => Pyridoxamine phosphate. ATP + Pyridoxamine <=> ADP + Pyridoxamine phosphate (R02493, EC 2.7.1.35). Catalysed by pyridoxine kinase: AWM76_06550.
